Pathway: Sulfur metabolism - Crassaminicella indica
KEGG pathway cras00920
Organism: Crassaminicella indica (Prokaryotes > Bacteria > Clostridia > Crassaminicella)
Genes are placed on KEGG's reference pathway by orthology. The organism may not use every step.
Class: Metabolism > Energy metabolism

Sulfur is an essential element for life and the metabolism of organic sulfur compounds plays an important role in the global sulfur cycle. Sulfur occurs in various oxidation states ranging from +6 in sulfate to -2 in sulfide (H2S). Sulfate reduction can occur in both an energy consuming assimilatory pathway and an energy producing dissimilatory pathway. The assimilatory pathway, which is found in a wide range of organisms, produces reduced sulfur compounds for the biosynthesis of S-containing amino acids and does not lead to direct excretion of sulfide. In the dissimilatory pathway, which is restricted to obligatory anaerobic bacterial and archaeal lineages, sulfate (or sulfur) is the terminal electron acceptor of the respiratory chain producing large quantities of inorganic sulfide. Both pathways start from the activation of sulfate by reaction with ATP to form adenylyl sulfate (APS). In the assimilatory pathway APS is converted to 3'-phosphoadenylyl sulfate (PAPS) and then reduced to sulfite, and sulfite is further reduced to sulfide by the assimilatory sulfite reductase. In the dissimilatory pathway APS is directly reduced to sulfite, and sulfite is further reduced to sulfide by the dissimilatory sulfite reductase. The capacity for oxidation of sulfur is quite widespread among bacteria and archaea, comprising phototrophs and chemolithoautotrophs. The SOX (sulfur-oxidation) system is a well-known sulfur oxidation pathway and is found in both photosynthetic and non-photosynthetic sulfur-oxidizing bacteria. Green sulfur bacteria and purple sulfur bacteria carry out anoxygenic photosynthesis with reduced sulfur compounds such as sulfide and elemental sulfur, as well as thiosulfate (in some species with the SOX system), as the electron donor for photoautotrophic growth. In some chemolithoautotrophic sulfur oxidizers (such as Thiobacillus denitrificans), it has been suggested that dissimilatory sulfur reduction enzymes operate in the reverse direction, forming a sulfur oxidation pathway from sulfite to APS and then to sulfate.

Cysteine biosynthesis, serine => cysteine (module M00021, complete in this genome):
1) L-Serine => O-Acetyl-L-serine. L-Serine + Acetyl-CoA <=> O-Acetyl-L-serine + CoA (R00586, EC 2.3.1.30). Catalysed by serine O-acetyltransferase: cysE (KVH43_06265).
2) O-Acetyl-L-serine + Hydrogen sulfide => L-Cysteine. O-Acetyl-L-serine + Hydrogen sulfide <=> L-Cysteine + Acetate (R00897, EC 2.5.1.47). Catalysed by cysteine synthase: cysK (KVH43_13105).

Further reactions:
3'-Phosphoadenylyl sulfate => Adenylyl sulfate. 3'-Phosphoadenylyl sulfate + H2O <=> Adenylyl sulfate + Orthophosphate (R00508, EC 3.1.3.7). Catalysed by bifunctional oligoribonuclease and PAP phosphatase NrnA: KVH43_12230.

Other genes on the map:
KVH43_07980: ABC transporter ATP-binding protein [K15555; EC 7.6.2.14]

Modules complete in this genome:
Cysteine biosynthesis, serine => cysteine (M00021)
